Sulfate assimilation in Ancylostoma ceylanicum

Class: Sulfur metabolism. Proteins placed by automatic annotation (unreviewed entries).

Other members. Genes: Acey_s0018.g3685 (Y032_0018g3685, A0A016V509), ANCCEY_03775 (A0A0D6LZ80)
